MapMan bin: Protein biosynthesis > ribosome biogenesis > rRNA biosynthesis > post-transcriptional rRNA modification > methylation
Species: Marchantia polymorpha
Database: MapMan bin assignment (MapMan store resource 538)
Identifier: 17.1.1.2.1
Parent bin: Protein biosynthesis > ribosome biogenesis > rRNA biosynthesis > post-transcriptional rRNA modification
Child terms with annotated genes: Protein biosynthesis > ribosome biogenesis > rRNA biosynthesis > post-transcriptional rRNA modification > methylation > rRNA adenosine dimethylase (DIM1A) (1); Protein biosynthesis > ribosome biogenesis > rRNA biosynthesis > post-transcriptional rRNA modification > methylation > rRNA adenosine dimethylase (PFC) (1); Protein biosynthesis > ribosome biogenesis > rRNA biosynthesis > post-transcriptional rRNA modification > methylation > rRNA guanosine methyltransferase (RID2/Bud23/WBSCR22) (1); Protein biosynthesis > ribosome biogenesis > rRNA biosynthesis > post-transcriptional rRNA modification > methylation > C/D small nucleolar ribonucleoprotein (snoRNP) rRNA methylation complex (5)

Protein biosynthesis > ribosome biogenesis > rRNA biosynthesis > post-transcriptional rRNA modification > methylation > rRNA adenosine dimethylase (DIM1A) (1):
mapoly0016s0053

Protein biosynthesis > ribosome biogenesis > rRNA biosynthesis > post-transcriptional rRNA modification > methylation > rRNA adenosine dimethylase (PFC) (1):
mapoly0057s0065

Protein biosynthesis > ribosome biogenesis > rRNA biosynthesis > post-transcriptional rRNA modification > methylation > rRNA guanosine methyltransferase (RID2/Bud23/WBSCR22) (1):
mapoly0020s0093

Protein biosynthesis > ribosome biogenesis > rRNA biosynthesis > post-transcriptional rRNA modification > methylation > C/D small nucleolar ribonucleoprotein (snoRNP) rRNA methylation complex (5):
mapoly0025s0136, mapoly0003s0247, mapoly0028s0114, mapoly0026s0084, mapoly0069s0034
